A KEGG organism pathway
Organism: Spirosoma oryzicola (Prokaryotes > Bacteria > Bacteroidota > Spirosoma)
Genes are placed on KEGG's reference pathway by orthology. The organism may not use every step.

## Reactions
  L-Tyrosine => L-Tyrosyl-tRNA(Tyr). ATP + L-Tyrosine + tRNA(Tyr) <=> AMP + Diphosphate + L-Tyrosyl-tRNA(Tyr) (R02918, EC 6.1.1.1). Catalysed by tyrosyl-tRNA synthetase: tyrS (LQ777_08310).
  L-Alanine => L-Alanyl-tRNA. ATP + L-Alanine + tRNA(Ala) <=> AMP + Diphosphate + L-Alanyl-tRNA (R03038, EC 6.1.1.7). Catalysed by alanyl-tRNA synthetase: alaS (LQ777_12935).
  L-Arginine => L-Arginyl-tRNA(Arg). ATP + L-Arginine + tRNA(Arg) <=> AMP + Diphosphate + L-Arginyl-tRNA(Arg) (R03646, EC 6.1.1.19). Catalysed by arginyl-tRNA synthetase: argS (LQ777_19880).
  L-Asparagine => L-Asparaginyl-tRNA(Asn). ATP + L-Asparagine + tRNA(Asn) <=> AMP + Diphosphate + L-Asparaginyl-tRNA(Asn) (R03648, EC 6.1.1.22). Catalysed by asparaginyl-tRNA synthetase: asnS (LQ777_08550).
  L-Asparaginyl-tRNA(Asn) => L-Aspartyl-tRNA(Asn). L-Asparaginyl-tRNA(Asn) + L-Glutamate + Orthophosphate + ADP <=> L-Aspartyl-tRNA(Asn) + L-Glutamine + ATP + H2O (R04212, EC 6.3.5.6). Catalysed by aspartyl-tRNA(Asn)/glutamyl-tRNA(Gln) amidotransferase subunit A: gatA (LQ777_03490); aspartyl-tRNA(Asn)/glutamyl-tRNA(Gln) amidotransferase subunit B: gatB (LQ777_23460); aspartyl-tRNA(Asn)/glutamyl-tRNA(Gln) amidotransferase subunit C: gatC (LQ777_00440).
  L-Cysteine => L-Cysteinyl-tRNA(Cys). ATP + L-Cysteine + tRNA(Cys) <=> AMP + Diphosphate + L-Cysteinyl-tRNA(Cys) (R03650, EC 6.1.1.16). Catalysed by cysteinyl-tRNA synthetase: cysS (LQ777_00245).
  L-Glutamine => Glutaminyl-tRNA. ATP + L-Glutamine + tRNA(Gln) <=> AMP + Diphosphate + Glutaminyl-tRNA (R03652, EC 6.1.1.18). Catalysed by glutaminyl-tRNA synthetase: LQ777_15725.
  Glutaminyl-tRNA => L-Glutamyl-tRNA(Gln). Glutaminyl-tRNA + L-Glutamate + Orthophosphate + ADP <=> L-Glutamyl-tRNA(Gln) + L-Glutamine + ATP + H2O (R03905, EC 6.3.5.7). Catalysed by aspartyl-tRNA(Asn)/glutamyl-tRNA(Gln) amidotransferase subunit A: gatA; aspartyl-tRNA(Asn)/glutamyl-tRNA(Gln) amidotransferase subunit B: gatB; aspartyl-tRNA(Asn)/glutamyl-tRNA(Gln) amidotransferase subunit C: gatC.
  Glycine => Glycyl-tRNA(Gly). ATP + Glycine + tRNA(Gly) <=> AMP + Diphosphate + Glycyl-tRNA(Gly) (R03654, EC 6.1.1.14). Catalysed by glycyl-tRNA synthetase: LQ777_13875.
  L-Histidine => L-Histidyl-tRNA(His). ATP + L-Histidine + tRNA(His) <=> AMP + Diphosphate + L-Histidyl-tRNA(His) (R03655, EC 6.1.1.21). Catalysed by histidyl-tRNA synthetase: hisS (LQ777_09460).
  L-Isoleucine => L-Isoleucyl-tRNA(Ile). ATP + L-Isoleucine + tRNA(Ile) <=> AMP + Diphosphate + L-Isoleucyl-tRNA(Ile) (R03656, EC 6.1.1.5). Catalysed by isoleucyl-tRNA synthetase: ileS (LQ777_19860).
  L-Leucine => L-Leucyl-tRNA. ATP + L-Leucine + tRNA(Leu) <=> AMP + Diphosphate + L-Leucyl-tRNA (R03657, EC 6.1.1.4). Catalysed by leucyl-tRNA synthetase: leuS (LQ777_09520).
  L-Lysine => L-Lysyl-tRNA. ATP + L-Lysine + tRNA(Lys) <=> AMP + Diphosphate + L-Lysyl-tRNA (R03658, EC 6.1.1.6). Catalysed by lysyl-tRNA synthetase, class II: lysS (LQ777_21140).
  L-Methionine => L-Methionyl-tRNA. ATP + L-Methionine + tRNA(Met) <=> AMP + Diphosphate + L-Methionyl-tRNA (R03659, EC 6.1.1.10). Catalysed by methionyl-tRNA synthetase: metG (LQ777_12750).
  L-Methionyl-tRNA + 10-Formyltetrahydrofolate <=> Tetrahydrofolate + N-Formylmethionyl-tRNA (R03940, EC 2.1.2.9). Catalysed by methionyl-tRNA formyltransferase: fmt (LQ777_18275), LQ777_24995, LQ777_18995.
  L-Phenylalanine => L-Phenylalanyl-tRNA(Phe). ATP + L-Phenylalanine + tRNA(Phe) <=> AMP + Diphosphate + L-Phenylalanyl-tRNA(Phe) (R03660, EC 6.1.1.20). Catalysed by phenylalanyl-tRNA synthetase alpha chain: pheS (LQ777_16805); phenylalanyl-tRNA synthetase beta chain: pheT (LQ777_18230).
  L-Proline => L-Prolyl-tRNA(Pro). ATP + L-Proline + tRNA(Pro) <=> AMP + Diphosphate + L-Prolyl-tRNA(Pro) (R03661, EC 6.1.1.15). Catalysed by prolyl-tRNA synthetase: proS (LQ777_15625).
  L-Serine => L-Seryl-tRNA(Ser). ATP + L-Serine + tRNA(Ser) <=> AMP + Diphosphate + L-Seryl-tRNA(Ser) (R03662, EC 6.1.1.11). Catalysed by seryl-tRNA synthetase: serS (LQ777_00585).
  L-Threonine => L-Threonyl-tRNA(Thr). ATP + L-Threonine + tRNA(Thr) <=> AMP + Diphosphate + L-Threonyl-tRNA(Thr) (R03663, EC 6.1.1.3). Catalysed by threonyl-tRNA synthetase: thrS (LQ777_12520).
  L-Tryptophan => L-Tryptophanyl-tRNA(Trp). ATP + L-Tryptophan + tRNA(Trp) <=> AMP + Diphosphate + L-Tryptophanyl-tRNA(Trp) (R03664, EC 6.1.1.2). Catalysed by tryptophanyl-tRNA synthetase: trpS (LQ777_07700).
  L-Valine => L-Valyl-tRNA(Val). ATP + L-Valine + tRNA(Val) <=> AMP + Diphosphate + L-Valyl-tRNA(Val) (R03665, EC 6.1.1.9). Catalysed by valyl-tRNA synthetase: LQ777_00135.
  L-Aspartate => L-Aspartyl-tRNA(Asp). tRNA(Asp) + L-Aspartate + ATP <=> L-Aspartyl-tRNA(Asp) + Diphosphate + AMP (R05577, EC 6.1.1.12). Catalysed by aspartyl-tRNA synthetase: aspS (LQ777_20305).
  L-Glutamate => L-Glutamyl-tRNA(Glu). tRNA(Glu) + L-Glutamate + ATP <=> L-Glutamyl-tRNA(Glu) + Diphosphate + AMP (R05578, EC 6.1.1.17). Catalysed by glutamyl-tRNA synthetase: gltX (LQ777_21270).
  L-Serine => L-Seryl-tRNA(Sec). ATP + L-Serine + tRNA(Sec) <=> AMP + Diphosphate + L-Seryl-tRNA(Sec) (R08218, EC 6.1.1.11). Catalysed by seryl-tRNA synthetase: serS.
  L-Seryl-tRNA(Sec) => L-Selenocysteinyl-tRNA(Sec). L-Seryl-tRNA(Sec) + Selenophosphoric acid <=> L-Selenocysteinyl-tRNA(Sec) + Orthophosphate (R08219, EC 2.9.1.1). Catalysed by L-seryl-tRNA(Ser) seleniumtransferase: LQ777_13445.

## Compounds on the reference map, across all species
L-Glutamate; Glycine; L-Alanine; L-Lysine; L-Aspartate; L-Arginine; L-Glutamine; L-Serine; L-Methionine; L-Tryptophan; L-Phenylalanine; L-Tyrosine; L-Cysteine; Tetrahydrofolate; L-Leucine; L-Histidine; L-Proline; L-Asparagine; L-Valine; L-Threonine; 10-Formyltetrahydrofolate; L-Isoleucine; L-Alanyl-tRNA; O-Phospho-L-serine; L-Lysyl-tRNA; L-Leucyl-tRNA; L-Arginyl-tRNA(Arg); Glutaminyl-tRNA; Glycyl-tRNA(Gly); L-Methionyl-tRNA; L-Seryl-tRNA(Ser); L-Valyl-tRNA(Val); L-Prolyl-tRNA(Pro); L-Tyrosyl-tRNA(Tyr); L-Aspartyl-tRNA(Asp); L-Glutamyl-tRNA(Glu); L-Histidyl-tRNA(His); L-Threonyl-tRNA(Thr); L-Cysteinyl-tRNA(Cys); L-Isoleucyl-tRNA(Ile); N-Formylmethionyl-tRNA; L-Asparaginyl-tRNA(Asn); L-Phenylalanyl-tRNA(Phe); L-Tryptophanyl-tRNA(Trp); L-Glutamyl-tRNA(Gln); L-Aspartyl-tRNA(Asn); L-Seryl-tRNA(Sec); L-Selenocysteinyl-tRNA(Sec); L-Pyrrolysine; O-Phosphoseryl-tRNA(Sec); O-Phosphoseryl-tRNA(Cys); L-Pyrrolysyl-tRNA(Pyl)

This pathway is Aminoacyl-tRNA biosynthesis - Spirosoma oryzicola.
KEGG pathway soq00970
Class: Genetic Information Processing > Translation

## Related pathways
  Alanine, aspartate and glutamate metabolism; Glycine, serine and threonine metabolism; Cysteine and methionine metabolism; Valine, leucine and isoleucine biosynthesis; Lysine biosynthesis; Arginine and proline metabolism; Histidine metabolism; Tryptophan metabolism; Phenylalanine, tyrosine and tryptophan biosynthesis
